Organism: Flavihumibacter rivuli IMCC34838, genome GCF_018595685.2 (Bacteroidota); 17 of 20 orthologous groups of one pathway present.

- PurF, Glutamine phosphoribosylpyrophosphate amidotransferase (COG0034; EC 2.4.2.14): KJS94_RS14020 (WP_214448106.1, 615 aa)
- PurD, Phosphoribosylamine-glycine ligase (COG0151; EC 6.3.4.13): KJS94_RS16930 (WP_214449261.1, 425 aa)
- PurN, Folate-dependent phosphoribosylglycinamide formyltransferase (COG0299; EC 2.1.2.2): KJS94_RS12890 (WP_239804160.1, 323 aa)
- PurU, Formyltetrahydrofolate hydrolase (COG0788; EC 3.5.1.10): KJS94_RS11210 (WP_214448675.1, 279 aa)
- PurL1, Phosphoribosylformylglycinamidine (FGAM) synthase, synthetase domain (COG0046; EC 6.3.5.3): KJS94_RS07680 (WP_214449469.1, 743 aa)
- PurL2, Phosphoribosylformylglycinamidine (FGAM) synthase, glutamine amidotransferase domain (COG0047; EC 6.3.5.3): KJS94_RS18095 (WP_214446697.1, 220 aa)
- PurS, Phosphoribosylformylglycinamidine (FGAM) synthase, PurS subunit (COG1828; EC 6.3.5.3): KJS94_RS08595 (WP_214447631.1, 81 aa)
- PurM, Phosphoribosylaminoimidazole (AIR) synthetase (COG0150; EC 6.3.3.1): KJS94_RS05910 (WP_214446389.1, 391 aa)
- PurK, Phosphoribosylaminoimidazole carboxylase (NCAIR synthetase) (COG0026; EC 6.3.4.18): KJS94_RS06420 (WP_214446486.1, 373 aa)
- PurE, Phosphoribosylcarboxyaminoimidazole (NCAIR) mutase (COG0041; EC 5.4.99.18): KJS94_RS06440 (WP_214446489.1, 181 aa)
- PurC, Phosphoribosylaminoimidazole-succinocarboxamide (SAICAR) synthase (COG0152; EC 6.3.2.6): KJS94_RS05620 (WP_214446334.1, 308 aa)
- PurB, Adenylosuccinate lyase (COG0015; EC 4.3.2.2): KJS94_RS04280 (WP_214446082.1, 447 aa)
- PurH, Phosphoribosylaminoimidazolecarboxamide formyltransferase (AICAR transformylase) (COG0138; EC 2.1.2.3): KJS94_RS10850 (WP_214448741.1, 507 aa)
- PurA, Adenylosuccinate synthase (COG0104; EC 6.3.4.4): KJS94_RS17470 (WP_214449320.1, 421 aa)
- GuaB, IMP dehydrogenase/GMP reductase (COG0516; EC 1.1.1.205): KJS94_RS01010 (WP_214446898.1, 500 aa)
- GuaA1, GMP synthase, glutamine amidotransferase domain (COG0518; EC 6.3.5.2): KJS94_RS02445 (WP_214447166.1, 282 aa), KJS94_RS08335 (WP_214447679.1, 511 aa)
- GuaA2, GMP synthase, PP-ATPase domain/subunit (COG0519; EC 6.3.5.2): KJS94_RS08335 (WP_214447679.1, 511 aa)
Not found in this genome: PurT (COG0027), PurP (COG1759), PurO (COG3363)

Pathway or system: Purine biosynthesis.
